Organism: Rheinheimera salexigens. Proteins placed by automatic annotation (unreviewed entries).

Member: glutathione gamma-glutamate hydrolase (EC 3.4.19.13); gamma-glutamyltransferase (EC 2.3.2.2). Genes: BI198_10340 (A0A1E7Q732)
  glutathione + H2O = L-cysteinylglycine + L-glutamate [RHEA:28807]
  an N-terminal (5-L-glutamyl)-[peptide] + an alpha-amino acid = 5-L-glutamyl amino acid + an N-terminal L-alpha-aminoacyl-[peptide] [RHEA:23904]
  an S-substituted glutathione + H2O = an S-substituted L-cysteinylglycine + L-glutamate [RHEA:59468]
Member: glutathione gamma-glutamate hydrolase (EC 3.4.19.13); gamma-glutamyltransferase (EC 2.3.2.2). Genes: BI198_01985 (A0A1E7Q325)
  an S-substituted glutathione + H2O = an S-substituted L-cysteinylglycine + L-glutamate [RHEA:59468]
  an N-terminal (5-L-glutamyl)-[peptide] + an alpha-amino acid = 5-L-glutamyl amino acid + an N-terminal L-alpha-aminoacyl-[peptide] [RHEA:23904]
  glutathione + H2O = L-cysteinylglycine + L-glutamate [RHEA:28807]
Member: glutathione gamma-glutamate hydrolase (EC 3.4.19.13); gamma-glutamyltransferase (EC 2.3.2.2). Genes: BI198_15695 (A0A1E7QA01)
  an S-substituted glutathione + H2O = an S-substituted L-cysteinylglycine + L-glutamate [RHEA:59468]
  glutathione + H2O = L-cysteinylglycine + L-glutamate [RHEA:28807]
  an N-terminal (5-L-glutamyl)-[peptide] + an alpha-amino acid = 5-L-glutamyl amino acid + an N-terminal L-alpha-aminoacyl-[peptide] [RHEA:23904]

Pathway: glutathione metabolism (sulfur metabolism) in Rheinheimera salexigens.
